# Glycine, serine and threonine metabolism - Paenibacillus psychroresistens
KEGG pathway ppsc00260
Organism: Paenibacillus psychroresistens (Prokaryotes > Bacteria > Bacilli > Paenibacillus)
Genes are placed on KEGG's reference pathway by orthology. The organism may not use every step.
Class: Metabolism > Amino acid metabolism

Serine is derived from 3-phospho-D-glycerate, an intermediate of glycolysis, and glycine is derived from serine. Threonine is an essential amino acid, which animals cannot synthesize. In bacteria and plants, threonine is derived from aspartate.

Threonine biosynthesis, aspartate => homoserine => threonine (module M00018, complete in this genome)
(1) L-Aspartate => 4-Phospho-L-aspartate. ATP + L-Aspartate <=> ADP + 4-Phospho-L-aspartate (R00480, EC 2.7.2.4). Catalysed by aspartate kinase: dapG (EHS13_16050), EHS13_20615.
(2) 4-Phospho-L-aspartate => L-Aspartate 4-semialdehyde. L-Aspartate 4-semialdehyde + Orthophosphate + NADP+ <=> 4-Phospho-L-aspartate + NADPH + H+ (R02291, EC 1.2.1.11). Catalysed by aspartate-semialdehyde dehydrogenase: asd (EHS13_04325), EHS13_16045.
(3) L-Aspartate 4-semialdehyde <=> L-Homoserine. L-Homoserine + NAD+ <=> L-Aspartate 4-semialdehyde + NADH + H+ (R01773, EC 1.1.1.3). Catalysed by homoserine dehydrogenase: EHS13_11195. Alternatively: L-Homoserine + NADP+ <=> L-Aspartate 4-semialdehyde + NADPH + H+ (R01775, EC 1.1.1.3). Catalysed by homoserine dehydrogenase: EHS13_11195.
(4) L-Homoserine => O-Phospho-L-homoserine. ATP + L-Homoserine <=> ADP + O-Phospho-L-homoserine (R01771, EC 2.7.1.39). Catalysed by homoserine kinase: EHS13_11200; homoserine kinase type II: EHS13_33490.
(5) O-Phospho-L-homoserine => L-Threonine. O-Phospho-L-homoserine + H2O <=> L-Threonine + Orthophosphate (R01466, EC 4.2.3.1). Catalysed by threonine synthase: EHS13_17060, thrC (EHS13_28535), EHS13_34855.

Serine biosynthesis, glycerate-3P => serine (module M00020, complete in this genome)
(1) 3-Phospho-D-glycerate <=> 3-Phosphonooxypyruvate. 3-Phospho-D-glycerate + NAD+ <=> 3-Phosphonooxypyruvate + NADH + H+ (R01513, EC 1.1.1.95). Catalysed by D-3-phosphoglycerate dehydrogenase / 2-oxoglutarate reductase: EHS13_03910, EHS13_04890, EHS13_19520.
(2) 3-Phosphonooxypyruvate <=> O-Phospho-L-serine. O-Phospho-L-serine + 2-Oxoglutarate <=> 3-Phosphonooxypyruvate + L-Glutamate (R04173, EC 2.6.1.52). Catalysed by phosphoserine aminotransferase: serC (EHS13_10415), serC (EHS13_18555).
(3) O-Phospho-L-serine => L-Serine. O-Phospho-L-serine + H2O <=> L-Serine + Orthophosphate (R00582, EC 3.1.3.3). Catalysed by phosphoserine phosphatase: EHS13_18360.

Glycine cleavage system (module M00621, complete in this genome)
(1) Glycine + Lipoylprotein <=> [Protein]-S8-aminomethyldihydrolipoyllysine + CO2 (R03425, EC 1.4.4.2). Catalysed by glycine cleavage system P protein (glycine dehydrogenase) subunit 1: EHS13_25410; glycine cleavage system P protein (glycine dehydrogenase) subunit 2: EHS13_25415.
(2) [Protein]-S8-aminomethyldihydrolipoyllysine + Tetrahydrofolate <=> Dihydrolipoylprotein + 5,10-Methylenetetrahydrofolate + Ammonia (R04125, EC 2.1.2.10). Catalysed by glycine cleavage system T protein (aminomethyltransferase): gcvT (EHS13_25405).
(3) Dihydrolipoylprotein => Lipoylprotein. Dihydrolipoylprotein + NAD+ <=> Lipoylprotein + NADH + H+ (R03815, EC 1.8.1.4). Catalysed by dihydrolipoyl dehydrogenase: lpdA (EHS13_14470), lpdA (EHS13_25390).
(4) From the substrate of step 2: Glycine + Tetrahydrofolate => Ammonia + 5,10-Methylenetetrahydrofolate. Glycine + Tetrahydrofolate + NAD+ <=> 5,10-Methylenetetrahydrofolate + Ammonia + CO2 + NADH + H+ (R01221, EC 1.4.1.27). Catalysed by glycine cleavage system P protein (glycine dehydrogenase) subunit 1: EHS13_25410; glycine cleavage system P protein (glycine dehydrogenase) subunit 2: EHS13_25415; dihydrolipoyl dehydrogenase: lpdA; glycine cleavage system T protein (aminomethyltransferase): gcvT; glycine cleavage system H protein: gcvH (EHS13_25400).

Betaine degradation, bacteria, betaine => pyruvate (module M00975, partly present)
(1) Betaine => N,N-Dimethylglycine. Reaction R13016. No gene is listed for this step.
(2) N,N-Dimethylglycine => Sarcosine. Reaction R01564 or R01565 or R13028. No gene is listed for this step.
(3) Sarcosine => Glycine. Sarcosine + H2O + Oxygen <=> Glycine + Formaldehyde + Hydrogen peroxide (R00610, EC 1.5.3.1). Catalysed by sarcosine oxidase: EHS13_10085.
(4) Glycine <=> L-Serine. 5,10-Methylenetetrahydrofolate + Glycine + H2O <=> Tetrahydrofolate + L-Serine (R00945, EC 2.1.2.1). Catalysed by glycine hydroxymethyltransferase: EHS13_00260.
(5) L-Serine => Pyruvate. L-Serine <=> Pyruvate + Ammonia (R00220, EC 4.3.1.17, 4.3.1.19). Catalysed by L-serine dehydratase: sdaAB (EHS13_16910), sdaAA (EHS13_16915); threonine dehydratase: ilvA (EHS13_26980).

Further reactions
* L-Aspartate 4-semialdehyde => L-2,4-Diaminobutanoate. L-Glutamate + L-Aspartate 4-semialdehyde <=> 2-Oxoglutarate + L-2,4-Diaminobutanoate (R06977, EC 2.6.1.76). Catalysed by diaminobutyrate-2-oxoglutarate transaminase: EHS13_31670.
* Glycine <=> L-2-Amino-3-oxobutanoic acid. Acetyl-CoA + Glycine <=> CoA + L-2-Amino-3-oxobutanoic acid (R00371, EC 2.3.1.29). Catalysed by glycine C-acetyltransferase: EHS13_22785.
* L-Threonine => 2-Oxobutanoate. L-Threonine <=> 2-Oxobutanoate + Ammonia (R00996, EC 4.3.1.19). Catalysed by threonine dehydratase: ilvA.
* L-Threonine => L-2-Amino-3-oxobutanoic acid. L-Threonine + NAD+ <=> L-2-Amino-3-oxobutanoic acid + NADH + H+ (R01465, EC 1.1.1.103). Catalysed by threonine 3-dehydrogenase: EHS13_11395.
* L-Serine => Phosphatidylserine. CDP-diacylglycerol + L-Serine <=> CMP + Phosphatidylserine (R01800, EC 2.7.8.8). Catalysed by CDP-diacylglycerol---serine O-phosphatidyltransferase: pssA (EHS13_00990).
* L-Serine => L-Tryptophan. L-Serine + Indoleglycerol phosphate <=> L-Tryptophan + D-Glyceraldehyde 3-phosphate + H2O (R02722, EC 4.2.1.20). Catalysed by tryptophan synthase alpha chain: EHS13_19225; tryptophan synthase beta chain: trpB (EHS13_19230).
* D-Glycerate <=> Hydroxypyruvate. D-Glycerate + NAD+ <=> Hydroxypyruvate + NADH + H+ (R01388, EC 1.1.1.81). Catalysed by glyoxylate/hydroxypyruvate/2-ketogluconate reductase: EHS13_11630.
* D-Glycerate <=> Hydroxypyruvate. D-Glycerate + NADP+ <=> Hydroxypyruvate + NADPH + H+ (R01392, EC 1.1.1.79, 1.1.1.81). Catalysed by glyoxylate/hydroxypyruvate/2-ketogluconate reductase: EHS13_11630.
* D-Glycerate => 2-Phospho-D-glycerate. D-Glycerate + ATP <=> 2-Phospho-D-glycerate + ADP (R08572, EC 2.7.1.165). Catalysed by glycerate 2-kinase: EHS13_08185.
* 2-Phospho-D-glycerate <=> 3-Phospho-D-glycerate (R01518, EC 5.4.2.11, 5.4.2.12). Catalysed by 2,3-bisphosphoglycerate-dependent phosphoglycerate mutase: EHS13_16800, EHS13_24340, EHS13_33525; 2,3-bisphosphoglycerate-independent phosphoglycerate mutase: EHS13_02060; 2,3-bisphosphoglycerate-dependent phosphoglycerate mutase: EHS13_06805.

Compounds on the reference map, across all species
CO2; Ammonia; Pyruvate; Glycine; Glyoxylate; L-Aspartate; L-Serine; L-Tryptophan; L-Cysteine; Tetrahydrofolate; 2-Oxobutanoate; Choline; 5,10-Methylenetetrahydrofolate; Hydroxypyruvate; L-Threonine; 3-Phospho-D-glycerate; Sarcosine; D-Glycerate; L-Homoserine; Creatine; 5-Aminolevulinate; L-Aspartate 4-semialdehyde; Methylglyoxal; Betaine aldehyde; Guanidinoacetate; 2-Phospho-D-glycerate; Betaine; D-Serine; 1,3-Diaminopropane; O-Phospho-L-serine; N,N-Dimethylglycine; O-Phospho-L-homoserine; [Protein]-S8-aminomethyldihydrolipoyllysine; Aminoacetone; Lipoylprotein; L-Cystathionine; Phosphatidylserine; Dihydrolipoylprotein; 4-Phospho-L-aspartate; (R)-1-Aminopropan-2-ol; 3-Phosphonooxypyruvate; L-2,4-Diaminobutanoate; L-2-Amino-3-oxobutanoic acid; L-Allothreonine; Ectoine; N(gamma)-Acetyldiaminobutyrate; 5-Hydroxyectoine; N(alpha)-Acetyl-L-2,4-diaminobutyrate

Modules complete in this genome
* Serine biosynthesis, glycerate-3P => serine (M00020)
* Threonine biosynthesis, aspartate => homoserine => threonine (M00018)
* Glycine cleavage system (M00621)

Related pathways
* Glycolysis / Gluconeogenesis; Citrate cycle (TCA cycle); Purine metabolism; Alanine, aspartate and glutamate metabolism; Cysteine and methionine metabolism; Valine, leucine and isoleucine biosynthesis; Lysine biosynthesis; Arginine and proline metabolism; Cyanoamino acid metabolism; D-Amino acid metabolism; Glycerophospholipid metabolism; Sphingolipid metabolism; Pyruvate metabolism; Glyoxylate and dicarboxylate metabolism; Propanoate metabolism; Methane metabolism; Porphyrin metabolism; Sulfur metabolism
